# Vesicle trafficking > multi-pathway trafficking regulation > target membrane fusion > SNARE membrane fusion complexes > Qa-type SNARE components > SYP3-group component

Organism: Cucumis sativus
Source: MapMan bin assignment (MapMan store resource 536)

Genes assigned to this bin (2):
- csav3_2g031590
- csav3_5g008990

Identifier: 22.5.3.1.1.3
Parent bin: Vesicle trafficking > multi-pathway trafficking regulation > target membrane fusion > SNARE membrane fusion complexes > Qa-type SNARE components
